One subsystem of AGORA2 Brachyspira pilosicoli WesB, a genome-scale metabolic model of Brachyspira pilosicoli WesB, version 2.01: 17 reactions and 19 genes.

1. Cytosine Deaminase, EC 3.5.4.1
   cytosine + H2O + H+ → Ammonium + uracil  (cytosol)
   Genes: WESB_RS08245 or WP_013244920.1

2. Pyrimidine-Nucleoside Phosphorylase (Uracil), EC 2.4.2.2, 2.4.2.3
   phosphate + Uridine ⇌ alpha-D-Ribose 1-phosphate + uracil  (cytosol)
   Genes: WESB_RS03225 or WESB_RS03230 or WP_013244735.1 or WP_014932542.1

3. NAD dependent dihydoorotic acid dehydrogenase
   (S)-dihydroorotate + NAD+ → H+ + NADH + Orotate  (cytosol)
   Genes: 1161918.5.1928_10.peg or 1161918.5.1929_11.peg

4. Dihydropyrimidinase (5, 6-Dihydrouracil), EC 3.5.2.2
   5,6-dihydrouracil + H2O → N-carbamoyl-beta-alaninate + H+  (cytosol)
   Genes: WP_014933673.1 or WESB_RS00750

5. DUTP Diphosphatase, EC 3.6.1.-, 3.6.1.23, 3.6.1.9
   dUTP + H2O → dUMP + H+ + Diphosphate  (cytosol)
   Genes: (WESB_RS07535 or WP_014933246.1) or (WESB_RS04110 or WESB_RS09530)

6. 5-Nucleotidase (dUMP), EC 3.1.3.5, 3.1.3.89
   dUMP + H2O → Deoxyuridine + phosphate  (cytosol)
   Genes: WESB_RS04655 or WESB_RS09310

7. 5-Methylcytosine aminohydrolase, EC 3.5.4.1
   5-Methylcytosine + H2O + H+ → Ammonium + Thymine  (cytosol)
   Genes: WESB_RS08245 or WP_013244920.1

8. 5, 6-Dihydrothymine:NAD+ Oxidoreductase, EC 1.3.1.1
   H+ + NADH + Thymine → 5,6-dihydrothymine + NAD+  (cytosol)
   Genes: WP_014932735.1

9. Dihydropyrimidinase (Dihydrothymine), EC 3.5.2.2
   5,6-dihydrothymine + H2O → 3-Ureidoisobutyrate + H+  (cytosol)
   Genes: WP_014933673.1 or WESB_RS00750

10. 5-Nucleotidase (dCMP), EC 3.1.3.5, 3.1.3.89
   dCMP + H2O → Deoxycytidine + phosphate  (cytosol)
   Genes: WESB_RS04655 or WESB_RS09310

11. Deoxycytidine Deaminase, EC 3.5.4.5
   Deoxycytidine + H2O + H+ → Deoxyuridine + Ammonium  (cytosol)
   Genes: WESB_RS00140

12. 5-Nucleotidase (CMP), EC 3.1.3.5, 3.1.3.91
   CMP + H2O → Cytidine + phosphate  (cytosol)
   Genes: WESB_RS04655 or WESB_RS09310

13. Cytidine Deaminase, EC 3.5.4.5
   Cytidine + H2O + H+ → Ammonium + Uridine  (cytosol)
   Genes: WESB_RS00140

14. 5-Nucleotidase (dTMP), EC 3.1.3.35, 3.1.3.5, 3.1.3.89
   dTMP + H2O → phosphate + Thymidine  (cytosol)
   Genes: WESB_RS04655 or WESB_RS09310

15. P1,P4-Bis(5-nucleosyl)-tetraphosphate nucleotidohydrolase, EC 3.6.1.17
   H2O + P1,P4-Bis(5-uridyl) tetraphosphate; UppppU ⇌ 2 H+ + UMP + UTP  (cytosol)
   Genes: WESB_RS03140

16. 5-Nucleotidase (UMP), EC 3.1.3.5
   H2O + UMP → phosphate + Uridine  (cytosol)
   Genes: WESB_RS09310 or WESB_RS04655

17. 5, 6-Dihydrouracil:NAD+ Oxidoreductase, EC 1.3.1.1
   5,6-dihydrouracil + NAD+ → H+ + NADH + uracil  (cytosol)
   Genes: WP_014932735.1

Genes: WESB_RS08245, WP_013244920.1, WESB_RS00140, 1161918.5.1928_10.peg, 1161918.5.1929_11.peg, WP_014933673.1, WESB_RS00750, WESB_RS07535, WP_014933246.1, WESB_RS04110, WESB_RS09530, WESB_RS04655, WESB_RS09310, WESB_RS03225, WESB_RS03230, WP_013244735.1, WP_014932542.1, WESB_RS03140, WP_014932735.1

Subsystem: Pyrimidine catabolism